Pathway: Peptidoglycan biosynthesis - Streptococcus acidominimus
KEGG pathway saco00550
Organism: Streptococcus acidominimus (Prokaryotes > Bacteria > Bacilli > Streptococcus)
Derived from the reference map by orthology, which does not show that the pathway is active here.
Class: Metabolism > Glycan biosynthesis and metabolism

[Reactions]
  UDP-N-acetyl-alpha-D-glucosamine => UDP-N-acetyl-3-(1-carboxyvinyl)-D-glucosamine. Phosphoenolpyruvate + UDP-N-acetyl-alpha-D-glucosamine <=> UDP-N-acetyl-3-(1-carboxyvinyl)-D-glucosamine + Orthophosphate (R00660, EC 2.5.1.7). Catalysed by UDP-N-acetylglucosamine 1-carboxyvinyltransferase: murA1 (SAME_00810), murA (SAME_01624).
  UDP-N-acetyl-3-(1-carboxyvinyl)-D-glucosamine => UDP-N-acetylmuramate. UDP-N-acetylmuramate + NAD+ <=> UDP-N-acetyl-3-(1-carboxyvinyl)-D-glucosamine + NADH + H+ (R03191, EC 1.3.1.98). Catalysed by UDP-N-acetylmuramate dehydrogenase: murB (SAME_01384).
  UDP-N-acetylmuramate => UDP-N-acetylmuramoyl-L-alanine. ATP + UDP-N-acetylmuramate + L-Alanine <=> ADP + Orthophosphate + UDP-N-acetylmuramoyl-L-alanine (R03193, EC 6.3.2.8). Catalysed by UDP-N-acetylmuramate--alanine ligase: murC (SAME_00493).
  UDP-N-acetylmuramoyl-L-alanine => UDP-N-acetylmuramoyl-L-alanyl-D-glutamate. ATP + UDP-N-acetylmuramoyl-L-alanine + D-Glutamate <=> ADP + Orthophosphate + UDP-N-acetylmuramoyl-L-alanyl-D-glutamate (R02783, EC 6.3.2.9). Catalysed by UDP-N-acetylmuramoylalanine--D-glutamate ligase: murD (SAME_01837).
  UDP-N-acetylmuramoyl-L-alanyl-D-glutamate => UDP-N-acetylmuramoyl-L-alanyl-gamma-D-glutamyl-L-lysine. ATP + UDP-N-acetylmuramoyl-L-alanyl-D-glutamate + L-Lysine <=> ADP + Orthophosphate + UDP-N-acetylmuramoyl-L-alanyl-gamma-D-glutamyl-L-lysine (R02786, EC 6.3.2.7). Catalysed by UDP-N-acetylmuramoyl-L-alanyl-D-glutamate-L-lysine ligase: murE_1 (SAME_00581).
  UDP-N-acetylmuramoyl-L-alanyl-gamma-D-glutamyl-L-lysine + D-Alanyl-D-alanine => UDPMurNAc(oyl-L-Ala-D-gamma-Glu-L-Lys-D-Ala-D-Ala). ATP + UDP-N-acetylmuramoyl-L-alanyl-gamma-D-glutamyl-L-lysine + D-Alanyl-D-alanine <=> ADP + Orthophosphate + UDPMurNAc(oyl-L-Ala-D-gamma-Glu-L-Lys-D-Ala-D-Ala) (R04573, EC 6.3.2.10). Catalysed by UDP-N-acetylmuramoyl-tripeptide--D-alanyl-D-alanine ligase: murF (SAME_01782).
  UDPMurNAc(oyl-L-Ala-D-gamma-Glu-L-Lys-D-Ala-D-Ala) + di-trans,poly-cis-Undecaprenyl phosphate => MurAc(oyl-L-Ala-D-gamma-Glu-L-Lys-D-Ala-D-Ala)-diphospho-undecaprenol. UDPMurNAc(oyl-L-Ala-D-gamma-Glu-L-Lys-D-Ala-D-Ala) + di-trans,poly-cis-Undecaprenyl phosphate <=> UMP + MurAc(oyl-L-Ala-D-gamma-Glu-L-Lys-D-Ala-D-Ala)-diphospho-undecaprenol (R05629, EC 2.7.8.13). Catalysed by phospho-N-acetylmuramoyl-pentapeptide-transferase: mraY (SAME_00463).
  MurAc(oyl-L-Ala-D-gamma-Glu-L-Lys-D-Ala-D-Ala)-diphospho-undecaprenol => Undecaprenyl-diphospho-N-acetylmuramoyl-(N-acetylglucosamine)-L-alanyl-gamma-D-glutamyl-L-lysyl-D-alanyl-D-alanine. MurAc(oyl-L-Ala-D-gamma-Glu-L-Lys-D-Ala-D-Ala)-diphospho-undecaprenol + UDP-N-acetyl-alpha-D-glucosamine <=> Undecaprenyl-diphospho-N-acetylmuramoyl-(N-acetylglucosamine)-L-alanyl-gamma-D-glutamyl-L-lysyl-D-alanyl-D-alanine + UDP (R05662, EC 2.4.1.227). Catalysed by UDP-N-acetylglucosamine--N-acetylmuramyl-(pentapeptide) pyrophosphoryl-undecaprenol N-acetylglucosamine transferase: murG (SAME_01836).
  Undecaprenyl-diphospho-N-acetylmuramoyl-(N-acetylglucosamine)-L-alanyl-gamma-D-glutamyl-L-lysyl-D-alanyl-D-alanine => Undecaprenyl-diphospho-N-acetylmuramoyl-(N-acetylglucosamine)-L-alanyl-D-isoglutaminyl-L-lysyl-D-alanyl-D-alanine. ATP + Undecaprenyl-diphospho-N-acetylmuramoyl-(N-acetylglucosamine)-L-alanyl-gamma-D-glutamyl-L-lysyl-D-alanyl-D-alanine + Ammonia <=> ADP + Orthophosphate + Undecaprenyl-diphospho-N-acetylmuramoyl-(N-acetylglucosamine)-L-alanyl-D-isoglutaminyl-L-lysyl-D-alanyl-D-alanine (R05030, EC 6.3.5.13). Catalysed by lipid II isoglutaminyl synthase (glutamine-hydrolysing): SAME_01084; lipid II isoglutaminyl synthase (glutamine-hydrolysing): murE_2 (SAME_01085).
  Undecaprenyl-diphospho-N-acetylmuramoyl-(N-acetylglucosamine)-L-alanyl-gamma-D-glutamyl-L-lysyl-D-alanyl-D-alanine => Undecaprenyl-diphospho-N-acetylmuramoyl-(N-acetylglucosamine)-L-alanyl-gamma-D-glutamyl-L-lysyl-(L-alanyl)-D-alanyl-D-alanine. L-Alanyl-tRNA + Undecaprenyl-diphospho-N-acetylmuramoyl-(N-acetylglucosamine)-L-alanyl-gamma-D-glutamyl-L-lysyl-D-alanyl-D-alanine <=> tRNA(Ala) + Undecaprenyl-diphospho-N-acetylmuramoyl-(N-acetylglucosamine)-L-alanyl-gamma-D-glutamyl-L-lysyl-(L-alanyl)-D-alanyl-D-alanine (R08779, EC 2.3.2.10). Catalysed by serine/alanine adding enzyme: murM (SAME_01700).
  Undecaprenyl-diphospho-N-acetylmuramoyl-(N-acetylglucosamine)-L-alanyl-gamma-D-glutamyl-L-lysyl-(L-alanyl)-D-alanyl-D-alanine => Undecaprenyl-diphospho-N-acetylmuramoyl-(N-acetylglucosamine)-L-alanyl-gamma-D-glutamyl-L-lysyl-(L-alanyl-L-alanyl)-D-alanyl-D-alanine. L-Alanyl-tRNA + Undecaprenyl-diphospho-N-acetylmuramoyl-(N-acetylglucosamine)-L-alanyl-gamma-D-glutamyl-L-lysyl-(L-alanyl)-D-alanyl-D-alanine <=> tRNA(Ala) + Undecaprenyl-diphospho-N-acetylmuramoyl-(N-acetylglucosamine)-L-alanyl-gamma-D-glutamyl-L-lysyl-(L-alanyl-L-alanyl)-D-alanyl-D-alanine (R08780, EC 2.3.2.-). Catalysed by alanine adding enzyme: femB (SAME_01701), femA (SAME_01879).
  UDP-N-acetylmuramoyl-L-alanyl-gamma-D-glutamyl-meso-2,6-diaminopimelate + D-Alanyl-D-alanine => UDP-N-acetylmuramoyl-L-alanyl-D-glutamyl-6-carboxy-L-lysyl-D-alanyl-D-alanine. ATP + UDP-N-acetylmuramoyl-L-alanyl-gamma-D-glutamyl-meso-2,6-diaminopimelate + D-Alanyl-D-alanine <=> ADP + Orthophosphate + UDP-N-acetylmuramoyl-L-alanyl-D-glutamyl-6-carboxy-L-lysyl-D-alanyl-D-alanine (R04617, EC 6.3.2.10). Catalysed by UDP-N-acetylmuramoyl-tripeptide--D-alanyl-D-alanine ligase: murF.
  UDP-N-acetylmuramoyl-L-alanyl-D-glutamyl-6-carboxy-L-lysyl-D-alanyl-D-alanine + di-trans,poly-cis-Undecaprenyl phosphate => Undecaprenyl-diphospho-N-acetylmuramoyl-L-alanyl-D-glutamyl-meso-2,6-diaminopimeloyl-D-alanyl-D-alanine. UDP-N-acetylmuramoyl-L-alanyl-D-glutamyl-6-carboxy-L-lysyl-D-alanyl-D-alanine + di-trans,poly-cis-Undecaprenyl phosphate <=> UMP + Undecaprenyl-diphospho-N-acetylmuramoyl-L-alanyl-D-glutamyl-meso-2,6-diaminopimeloyl-D-alanyl-D-alanine (R05630, EC 2.7.8.13). Catalysed by phospho-N-acetylmuramoyl-pentapeptide-transferase: mraY.
  Undecaprenyl-diphospho-N-acetylmuramoyl-L-alanyl-D-glutamyl-meso-2,6-diaminopimeloyl-D-alanyl-D-alanine => Undecaprenyl-diphospho-N-acetylmuramoyl-(N-acetylglucosamine)-L-alanyl-D-glutamyl-meso-2,6-diaminopimeloyl-D-alanyl-D-alanine. Undecaprenyl-diphospho-N-acetylmuramoyl-L-alanyl-D-glutamyl-meso-2,6-diaminopimeloyl-D-alanyl-D-alanine + UDP-N-acetyl-alpha-D-glucosamine <=> Undecaprenyl-diphospho-N-acetylmuramoyl-(N-acetylglucosamine)-L-alanyl-D-glutamyl-meso-2,6-diaminopimeloyl-D-alanyl-D-alanine + UDP (R05032, EC 2.4.1.227). Catalysed by UDP-N-acetylglucosamine--N-acetylmuramyl-(pentapeptide) pyrophosphoryl-undecaprenol N-acetylglucosamine transferase: murG.
  UDP-N-acetyl-3-(1-carboxyvinyl)-D-glucosamine => UDP-N-acetylmuramate. UDP-N-acetylmuramate + NADP+ <=> UDP-N-acetyl-3-(1-carboxyvinyl)-D-glucosamine + NADPH + H+ (R03192, EC 1.3.1.98). Catalysed by UDP-N-acetylmuramate dehydrogenase: murB.
  D-Alanine <=> D-Alanyl-D-alanine. ATP + 2 D-Alanine <=> ADP + Orthophosphate + D-Alanyl-D-alanine (R01150, EC 6.3.2.4). Catalysed by D-alanine-D-alanine ligase: ddl (SAME_01785).
  di-trans,poly-cis-Undecaprenol => di-trans,poly-cis-Undecaprenyl phosphate. ATP + di-trans,poly-cis-Undecaprenol <=> ADP + di-trans,poly-cis-Undecaprenyl phosphate (R05626, EC 2.7.1.66). Catalysed by undecaprenol kinase: dagK_2 (SAME_00709).
  trans,trans-Farnesyl diphosphate => di-trans,poly-cis-Undecaprenyl diphosphate. trans,trans-Farnesyl diphosphate + 8 Isopentenyl diphosphate <=> di-trans,poly-cis-Undecaprenyl diphosphate + 8 Diphosphate (R06447, EC 2.5.1.31). Catalysed by undecaprenyl diphosphate synthase: uppS (SAME_02124).
  di-trans,poly-cis-Undecaprenyl diphosphate => di-trans,poly-cis-Undecaprenyl phosphate. di-trans,poly-cis-Undecaprenyl diphosphate + H2O <=> di-trans,poly-cis-Undecaprenyl phosphate + Orthophosphate (R05627, EC 3.6.1.27). Catalysed by undecaprenyl-diphosphatase: uppP (SAME_00362); undecaprenyl-diphosphatase: ybjG (SAME_00542).

[Other genes on the map]
  penA (SAME_01787): penicillin-binding protein 2B [K00687]
  ftsW (SAME_01707): cell division protein [K03588; EC 2.4.99.28]
  ponA_2 (SAME_02238): penicillin-binding protein 1B [K03693]
  ponA_1 (SAME_01939): penicillin-binding protein 1A [K05366; EC 2.4.99.28, 3.4.16.4]
  rodA (SAME_00830): peptidoglycan glycosyltransferase [K05837; EC 2.4.99.28]
  dacA (SAME_00372): serine-type D-Ala-D-Ala carboxypeptidase (penicillin-binding protein 5/6) [K07258; EC 3.4.16.4]
  SAME_00202: zinc D-Ala-D-Ala carboxypeptidase [K07260; EC 3.4.17.14]
  pbp2A (SAME_02151): penicillin-binding protein 2A [K12555; EC 2.4.99.28, 3.4.16.4]
  pbpX (SAME_00462): penicillin-binding protein 2X [K12556]
